A KEGG organism pathway
Organism: Brachypodium distachyon (stiff brome) (Eukaryotes > Plants > Monocots > Grass family)
Projected from a reference pathway through KEGG orthologs, so not all of it need apply to this organism.

[Reactions]
Lactosylceramide => Globotriaosylceramide. UDP-D-galactose + Lactosylceramide <=> UDP + Globotriaosylceramide (R05960, EC 2.4.1.228). Catalysed by lactosylceramide 4-alpha-galactosyltransferase: 100831105.
Globotriaosylceramide => Lactosylceramide. H2O + Globotriaosylceramide <=> D-Galactose + Lactosylceramide (R05961, EC 3.2.1.22). Catalysed by alpha-galactosidase: 100829566, 100831151, 100831756.
Globoside => Globotriaosylceramide. H2O + Globoside <=> N-Acetyl-D-galactosamine + Globotriaosylceramide (R05963, EC 3.2.1.52). Catalysed by hexosaminidase: 100823062, 100827516, 100835003, 100838983, 100839540, 100846863.
Globoside => IV4-alpha-Gal-Gb4Cer. UDP-D-galactose + Globoside <=> UDP + IV4-alpha-Gal-Gb4Cer (R11376, EC 2.4.1.228). Catalysed by lactosylceramide 4-alpha-galactosyltransferase: 100831105.
NORint => NOR2 antigen. UDP-D-galactose + NORint <=> UDP + NOR2 antigen (R11377, EC 2.4.1.228). Catalysed by lactosylceramide 4-alpha-galactosyltransferase: 100831105.

The pathway described above: Glycosphingolipid biosynthesis - globo and isoglobo series - Brachypodium distachyon (stiff brome)
KEGG pathway bdi00603
Class: Metabolism > Glycan biosynthesis and metabolism
